Phytohormone action > gibberellin > biosynthesis > ent-copalyl diphosphate synthase
Coffea canephora, MapMan bin assignment (PLAZA 5.0)

Identifier: 11.6.1.1
Parent bin: Phytohormone action > gibberellin > biosynthesis

Genes assigned to this bin (4):
Cc00_g17280, Cc01_g19400, Cc08_g07480, Cc08_g07530
